Tetrahydrofolate interconversion in Chryseobacterium scophthalmum

Class: One-carbon metabolism. Proteins placed by automatic annotation (unreviewed entries).

Member: glycine hydroxymethyltransferase (EC 2.1.2.1). Genes: glyA (SAMN05421769_3142, A0A1N6I8N9)
  (6R)-5,10-methylene-5,6,7,8-tetrahydrofolate + glycine + H2O = (6S)-5,6,7,8-tetrahydrofolate + L-serine [RHEA:15481]
Member: methylenetetrahydrofolate reductase (NADH) (EC 1.5.1.54); methylenetetrahydrofolate reductase [NAD(P)H] (EC 1.5.1.20). Genes: SAMN05421769_2948 (A0A1N6HWR6)
  (6S)-5-methyl-5,6,7,8-tetrahydrofolate + NAD(+) = (6R)-5,10-methylene-5,6,7,8-tetrahydrofolate + NADH + H(+) [RHEA:19821]
Member: methylenetetrahydrofolate dehydrogenase (NADP(+)) (EC 1.5.1.5); methenyltetrahydrofolate cyclohydrolase (EC 3.5.4.9). Genes: folD (SAMN05421769_2225, A0A1N6H5D1)
  (6R)-5,10-methylene-5,6,7,8-tetrahydrofolate + NADP(+) = (6R)-5,10-methenyltetrahydrofolate + NADPH [RHEA:22812]
  (6R)-5,10-methenyltetrahydrofolate + H2O = (6R)-10-formyltetrahydrofolate + H(+) [RHEA:23700]
